# Longevity regulating pathway - Peromyscus leucopus (white-footed mouse)
KEGG pathway pleu04211
Organism: Peromyscus leucopus (white-footed mouse) (Eukaryotes > Animals > Mammals > Rodents)
Genes are placed on KEGG's reference pathway by orthology. The organism may not use every step.
Class: Organismal Systems > Aging

Regulation of longevity depends on genetic and environmental factors. Caloric restriction (CR), that is limiting food intake, is recognized in mammals as the best characterized and most reproducible strategy for extending lifespan. Four pathways have been implicated in mediating the CR effect. These are the insulin like growth factor (IGF-1)/insulin signaling pathway, the sirtuin pathway, the adenosine monophosphate (AMP) activated protein kinase (AMPK) pathway and the target of rapamycin (TOR) pathway. The collective response of these pathways to CR is believed to promote cellular fitness and ultimately longevity via activation of autophagy, stress defense mechanisms, and survival pathways while attenuating proinflammatory mediators and cellular growth. Furthermore, there is evidence supporting that life span extension can be achieved with pharmacologic agents that mimic the effects of caloric restriction, such as rapamycin, via mTOR signaling blockade, resveratrol, by activating SIRT1 activity, and metformin, which seems to be a robust stimulator of AMPK activity. As an aging suppressor, Klotho is an important molecule in aging processes and its overexpression results in longevity.

## Interactions and regulation (reference wiring, genes placed by orthology)
- Key: -> activation, -| inhibition, => induced expression, =| repressed expression, --- binding, -+- dissociation, ..> indirect effect, -/- lost interaction, ... state change.
- Kl -| Insr; Irs1 group (Irs1, Irs2, Irs4, 114686777 [IRS3])
- Insr -> Irs1 group
- Irs1 group -> Pik3cd group (Pik3cd, Pik3cb, Pik3ca, Pik3r2, Pik3r1, Pik3r3)
- Pik3cd group -> Phosphatidylinositol-3,4,5-trisphosphate
- Phosphatidylinositol-3,4,5-trisphosphate -> Akt2/Akt3/Akt1
- Akt2/Akt3/Akt1 -> Adcy1 group (Adcy1, Adcy2, Adcy3, Adcy4, Adcy5, Adcy6, Adcy7, Adcy8, Adcy9)
- Akt2/Akt3/Akt1 -> Mtor/Rptor/Akt1s1 (phosphorylation)
- Akt2/Akt3/Akt1 -| the complex of Tsc2 + Tsc1
- Akt2/Akt3/Akt1 -| Foxo1/Foxo3 (phosphorylation)
- Adcy1 group -> 3',5'-Cyclic AMP
- 3',5'-Cyclic AMP -> Prkaca/Prkacb
- Prkaca/Prkacb -| Foxo1/Foxo3 (phosphorylation)
- Prkaca/Prkacb => Ehmt1/Ehmt2
- Foxo1/Foxo3 => Sod2; Cat; Atg5
- the complex of Tsc2 + Tsc1 -| Rheb
- Rheb -> Mtor/Rptor/Akt1s1
- Mtor/Rptor/Akt1s1 -> Rps6kb2/Rps6kb1 (phosphorylation)
- Mtor/Rptor/Akt1s1 -| the complex of Ulk1 + 114684038 [RB1CC1]/114708034 [RB1CC1] + Atg13 + Atg101; Eif4ebp1 (phosphorylation)
- Eif4ebp1 -| Eif4e group (Eif4e, Eif4e1b, Eif4e2, 114698949 [EIF4E])
- Ins -> Insr
- Igf1 -> Igf1r
- Igf1r -> Hras group (Hras, Kras, Nras, 114685127 [HRAS], 114688488 [HRAS], 114693493 [HRAS], 114696553 [HRAS])
- Hras group -> Pik3cd group
- Kl -| Igf1r
- Sirolimus -> Mtor/Rptor/Akt1s1
- Adipoq -> Adipor1/Adipor2
- Adipor1/Adipor2 -> Appl1
- Appl1 -> Calcium cation
- Calcium cation -> Camkk2
- Camkk2 -> Prkaa1 group (Prkaa1, Prkaa2, Prkab2, Prkab1, Prkag2, Prkag1, Prkag3); Camk4 (phosphorylation)
- Prkaa1 group -> the complex of Tsc2 + Tsc1 (phosphorylation)
- Prkaa1 group -> NAD+
- Prkaa1 group -| Mtor/Rptor/Akt1s1
- Prkaa1 group -> Foxo1/Foxo3
- NAD+ -> Sirt1
- Sirt1 -> Ppargc1a; Foxo1/Foxo3
- Sirt1 -| Bax; Tp53; Nfkb1/Rela; Pparg
- Camk4 => Ppargc1a (indirect effect)
- Metformin -> Prkaa1 group (indirect effect)
- Metformin -| Mtor/Rptor/Akt1s1 (indirect effect)
- AMP -> Stk11 (indirect effect)
- Stk11 -> Prkaa1 group (phosphorylation)
- Tp53 => Sesn3/Sesn1/Sesn2
- Sesn3/Sesn1/Sesn2 -> Prkaa1 group
- Resveratrol -> Sirt1 (indirect effect)

## Genes
- Pik3cd (114684032): LOW QUALITY PROTEIN: phosphatidylinositol 4,5-bisphosphate 3-kinase catalytic subunit delta isoform [K00922; EC 2.7.1.153]
- Pik3cb (114693559): phosphatidylinositol 4,5-bisphosphate 3-kinase catalytic subunit beta isoform [K00922; EC 2.7.1.153]
- Pik3ca (114695335): phosphatidylinositol 4,5-bisphosphate 3-kinase catalytic subunit alpha isoform [K00922; EC 2.7.1.153]
- Bax (114684640): apoptosis regulator BAX isoform X1 [K02159]
- Nfkb1 (114683205): nuclear factor NF-kappa-B p105 subunit [K02580]
- Pik3r2 (114688966): phosphatidylinositol 3-kinase regulatory subunit beta isoform X1 [K02649]
- Pik3r1 (114703850): phosphatidylinositol 3-kinase regulatory subunit alpha isoform X1 [K02649]
- Pik3r3 (114706924): phosphatidylinositol 3-kinase regulatory subunit gamma isoform X1 [K02649]
- 114685127: GTPase HRas-like [K02833]
- 114688488: GTPase HRas-like [K02833]
- 114693493: GTPase HRas-like [K02833]
- Hras (114693595): GTPase HRas isoform X1 [K02833]
- 114696553: GTPase HRas-like [K02833]
- Eif4e (114687372): eukaryotic translation initiation factor 4E isoform X1 [K03259]
- Eif4e1b (114689517): eukaryotic translation initiation factor 4E type 1B [K03259]
- Eif4e2 (114697883): eukaryotic translation initiation factor 4E type 2 isoform X1 [K03259]
- 114698949: translation initiation factor 4E [K03259]
- Cat (114699005): catalase [K03781; EC 1.11.1.6]
- Prkaca (114684152): cAMP-dependent protein kinase catalytic subunit alpha isoform X1 [K04345; EC 2.7.11.11]
- Prkacb (114698264): cAMP-dependent protein kinase catalytic subunit beta isoform X1 [K04345; EC 2.7.11.11]
- 114687991: cyclic AMP-dependent transcription factor ATF-4 [K04374]
- Atf4 (114694285): cyclic AMP-dependent transcription factor ATF-4 [K04374]
- Atf2 (114700827): cyclic AMP-dependent transcription factor ATF-2 isoform X1 [K04450]
- Tp53 (114693171): cellular tumor antigen p53 [K04451]
- Akt2 (114681524): RAC-beta serine/threonine-protein kinase isoform X1 [K04456; EC 2.7.11.1]
- Akt3 (114690660): RAC-gamma serine/threonine-protein kinase isoform X1 [K04456; EC 2.7.11.1]
- Akt1 (114703046): RAC-alpha serine/threonine-protein kinase [K04456; EC 2.7.11.1]
- Ins (114695174): insulin [K04526]
- Insr (114683184): insulin receptor isoform X3 [K04527; EC 2.7.10.1]
- Sod2 (114691380): superoxide dismutase [Mn], mitochondrial [K04564; EC 1.15.1.1]
- Rps6kb2 (114685999): ribosomal protein S6 kinase beta-2 isoform X1 [K04688; EC 2.7.11.1]
- Rps6kb1 (114699281): ribosomal protein S6 kinase beta-1 isoform X1 [K04688; EC 2.7.11.1]
- Rela (114682099): transcription factor p65 [K04735]
- Igf1r (114695462): insulin-like growth factor 1 receptor [K05087; EC 2.7.10.1]
- Igf1 (114700619): insulin-like growth factor I isoform X2 [K05459]
- Camk4 (114691636): calcium/calmodulin-dependent protein kinase type IV isoform X2 [K05869; EC 2.7.11.17]
- Creb1 (114705057): cyclic AMP-responsive element-binding protein 1 isoform X1 [K05870]
- Irs2 (114695106): insulin receptor substrate 2 [K07187]
- Prkaa1 (114697339): 5'-AMP-activated protein kinase catalytic subunit alpha-1 isoform X1 [K07198; EC 2.7.11.31]
- Prkaa2 (114705848): 5'-AMP-activated protein kinase catalytic subunit alpha-2 isoform X1 [K07198; EC 2.7.11.31]
- Prkab2 (114680913): 5'-AMP-activated protein kinase subunit beta-2 [K07199]
- Prkab1 (114682608): 5'-AMP-activated protein kinase subunit beta-1 [K07199]
- Prkag2 (114700068): 5'-AMP-activated protein kinase subunit gamma-2 isoform X1 [K07200]
- Prkag1 (114708542): 5'-AMP-activated protein kinase subunit gamma-1 [K07200]
- Prkag3 (114709328): 5'-AMP-activated protein kinase subunit gamma-3 isoform X4 [K07200]
- Foxo1 (114695858): LOW QUALITY PROTEIN: forkhead box protein O1 [K07201]
- Ppargc1a (114690914): peroxisome proliferator-activated receptor gamma coactivator 1-alpha isoform X1 [K07202]
- Mtor (114709670): LOW QUALITY PROTEIN: serine/threonine-protein kinase mTOR [K07203; EC 2.7.11.1]
- Rptor (114680595): regulatory-associated protein of mTOR isoform X1 [K07204]
- Eif4ebp1 (119089216): eukaryotic translation initiation factor 4E-binding protein 1 [K07205]
- Tsc1 (114702777): hamartin isoform X1 [K07206]
- Tsc2 (114680760): tuberin isoform X1 [K07207]
- Rheb (114700070): GTP-binding protein Rheb [K07208]
- Adipoq (114697106): adiponectin isoform X2 [K07296]
- Adipor1 (114698109): adiponectin receptor protein 1 [K07297]
- Adipor2 (114700758): adiponectin receptor protein 2 isoform X1 [K07297]
- Stk11 (114684084): serine/threonine-protein kinase STK11 isoform X1 [K07298; EC 2.7.11.1]
- Camkk2 (114704555): calcium/calmodulin-dependent protein kinase kinase 2 isoform X1 [K07359; EC 2.7.11.17]
- Kras (114708477): GTPase KRas isoform X2 [K07827]
- Nras (114698582): GTPase NRas [K07828]
- Adcy1 (114693962): adenylate cyclase type 1 [K08041; EC 4.6.1.1]
- Adcy2 (114696121): adenylate cyclase type 2 isoform X1 [K08042; EC 4.6.1.1]
- Adcy3 (114697107): adenylate cyclase type 3 isoform X1 [K08043; EC 4.6.1.1]
- Adcy4 (114708701): adenylate cyclase type 4 [K08044; EC 4.6.1.1]
- Adcy5 (114704841): LOW QUALITY PROTEIN: adenylate cyclase type 5 [K08045; EC 4.6.1.1]
- Adcy6 (114708522): adenylate cyclase type 6 isoform X1 [K08046; EC 4.6.1.1]
- Adcy7 (114708501): LOW QUALITY PROTEIN: adenylate cyclase type 7 [K08047; EC 4.6.1.1]
- Adcy8 (114697724): adenylate cyclase type 8 isoform X1 [K08048; EC 4.6.1.1]
- Adcy9 (114710615): adenylate cyclase type 9 isoform X1 [K08049; EC 4.6.1.1]
- Atg13 (114699698): autophagy-related protein 13 isoform X1 [K08331]
- Atg5 (114684401): autophagy protein 5 isoform X1 [K08339]
- Pparg (114689632): peroxisome proliferator-activated receptor gamma isoform X1 [K08530]
- Appl1 (114702126): DCC-interacting protein 13-alpha [K08733]
- Creb5 (114689726): cyclic AMP-responsive element-binding protein 5 isoform X1 [K09047]
- Creb3l3 (114688126): cyclic AMP-responsive element-binding protein 3-like protein 3 isoform X1 [K09048]
- Creb3l2 (114691010): cyclic AMP-responsive element-binding protein 3-like protein 2 [K09048]
- Creb3l1 (114699702): cyclic AMP-responsive element-binding protein 3-like protein 1 [K09048]
- Creb3 (114703207): cyclic AMP-responsive element-binding protein 3 [K09048]
- Creb3l4 (114707907): cyclic AMP-responsive element-binding protein 3-like protein 4 [K09048]
- Atf6b (114705847): cyclic AMP-dependent transcription factor ATF-6 beta isoform X1 [K09049]
- Foxo3 (114707517): LOW QUALITY PROTEIN: forkhead box protein O3 [K09408]
- Sesn3 (114687400): sestrin-3 isoform X1 [K10141]
- Sesn1 (114707519): sestrin-1 isoform X1 [K10141]
- Sirt1 (114701128): NAD-dependent protein deacetylase sirtuin-1 [K11411; EC 2.3.1.286]
- Ehmt1 (114692754): histone-lysine N-methyltransferase EHMT1 isoform X1 [K11420; EC 2.1.1.355]
- Ehmt2 (114705861): histone-lysine N-methyltransferase EHMT2 isoform X1 [K11420; EC 2.1.1.355]
- Kl (114699166): LOW QUALITY PROTEIN: klotho [K14756; EC 3.2.1.31]
- Irs1 (114696438): insulin receptor substrate 1 [K16172]
- Akt1s1 (114684368): proline-rich AKT1 substrate 1 isoform X4 [K16184]
- 114686777: insulin receptor substrate 3 [K17445]
- Irs4 (114698331): insulin receptor substrate 4 [K17446]
- 114684038: RB1-inducible coiled-coil protein 1 [K17589]
- 114708034: RB1-inducible coiled-coil protein 1 [K17589]
- Atg101 (114696654): autophagy-related protein 101 [K19730]
- Sesn2 (114705951): sestrin-2 isoform X1 [K20394]
- Ulk1 (114682897): serine/threonine-protein kinase ULK1 isoform X1 [K21357; EC 2.7.11.1]
